# NOD-like receptor signaling pathway - Antechinus flavipes (yellow-footed antechinus)
KEGG pathway afz04621
Organism: Antechinus flavipes (yellow-footed antechinus) (Eukaryotes > Animals > Mammals > other Metatheria)
Derived from the reference map by orthology, which does not show that the pathway is active here.
Class: Organismal Systems > Immune system

Specific families of pattern recognition receptors are responsible for detecting various pathogens and generating innate immune responses. The intracellular NOD-like receptor (NLR) family contains more than 20 members in mammals and plays a pivotal role in the recognition of intracellular ligands. NOD1 and NOD2, two prototypic NLRs, sense the cytosolic presence of the bacterial peptidoglycan fragments that escaped from endosomal compartments, driving the activation of NF-{kappa}B and MAPK, cytokine production and apoptosis. On the other hand, a different set of NLRs induces caspase-1 activation through the assembly of multiprotein complexes called inflammasomes. The activated of caspase-1 regulates maturation of the pro-inflammatory cytokines IL-1B, IL-18 and drives pyroptosis.

Interactions and regulation (reference wiring, genes placed by orthology):
- Key: -> activation, -| inhibition, => induced expression, =| repressed expression, --- binding, -+- dissociation, ..> indirect effect, -/- lost interaction, ... state change.
- SUGT1 -> NOD1
- NOD1 -> ATG16L1; RIPK2
- ATG16L1 --- ATG5
- ATG16L1 -> GABARAPL1 group (GABARAPL1, GABARAPL2, GABARAP, MAP1LC3A, MAP1LC3C, MAP1LC3B, 127543884 [GABARAP])
- ATG5 -> GABARAPL1 group
- RIPK2 -> IKBKG
- IKBKG --- IKBKB
- IKBKB phosphorylates NFKBIA/NFKBIB
- NFKBIA/NFKBIB -+- NFKB1/RELA
- NFKB1/RELA -> IL1B; 127557357 [IL18]/127554992 [IL18]; TNF; CXCL8; 127540718 [CXCL1_2_3]/127540719 [CXCL1_2_3]
- RIPK2 -> TAB1/TAB2/TAB3; TRAF3
- TRAF3 -> IKBKE
- IKBKE --- TBK1; TANK
- IKBKE -> IRF3/IRF7 (phosphorylation)
- IRF3/IRF7 -> 127544839 [IFNA] group (127544839 [IFNA], 127544846 [IFNA], 127552476 [IFNA], 127552756 [IFNA], 127552856 [IFNA], 127552925 [IFNB])
- TAB1/TAB2/TAB3 --- MAP3K7
- MAP3K7 -> IKBKB; MAPK3/MAPK1; MAPK10/MAPK9/MAPK8; MAPK11 group (MAPK11, MAPK12, MAPK13, MAPK14) (phosphorylation)
- MAPK3/MAPK1 -> JUN (phosphorylation)
- JUN -> IL1B; 127557357 [IL18]/127554992 [IL18]; TNF; CXCL8; 127540718 [CXCL1_2_3]/127540719 [CXCL1_2_3]
- MAPK11 group -> JUN (phosphorylation)
- MAPK10/MAPK9/MAPK8 -> JUN (phosphorylation)
- SHARPIN/RBCK1/RNF31 -> RIPK2 (ubiquitination)
- XIAP -> RIPK2 (ubiquitination)
- 127554917 [BIRC2_3]/127554918 [BIRC2_3] -> RIPK2 (ubiquitination)
- CARD6 -> RIPK2
- TRIP6 -> RIPK2
- CARD9 -> RIPK2
- TRAF2/TRAF5/TRAF6 -> RIPK2
- TNFAIP3 -> RIPK2
- NOD2 -> MAVS
- MAVS -> TRAF3
- ERBIN -| NOD2
- NOD2 -> RIPK2; ATG5; ATG16L1
- ATP -> 127545452 [P2RX7]/127545453 [P2RX7]
- CTSB/127543788 [CTSB] -> 127556924 [NLRP3]
- 127556924 [NLRP3] --- PYCARD
- PYCARD --- 127554938 [CASP1]
- PYCARD -> 127554938 [CASP1]
- IRF9 --- STAT1/STAT2
- Calcium cation -> CASR/GPRC6A
- CASR/GPRC6A -> PLCB2 group (PLCB2, PLCB3, PLCB4, PLCB1)
- PLCB2 group -> D-myo-Inositol 1,4,5-trisphosphate
- D-myo-Inositol 1,4,5-trisphosphate -> ITPR1/ITPR2/ITPR3
- ITPR1/ITPR2/ITPR3 -> Calcium cation
- Calcium cation -> 127556924 [NLRP3]
- RNASEL -> DHX33
- DHX33 --- MAVS
- MAVS -> 127556924 [NLRP3] (binding/association)
- MAVS --- MFN1/MFN2
- NEK7 -> 127556924 [NLRP3]
- BRCC3/127559273 [BRCC3] -> 127556924 [NLRP3]
- GPSM3 -| 127556924 [NLRP3]
- CASP8 -> 127554938 [CASP1]
- CASP8 --- FADD
- 127554934 [CASP12] -| 127554938 [CASP1]
- 127554936 [CASP4] group (127554936 [CASP4], 127554937 [CASP4], 127554939 [CASP4], 127554940 [CASP4]) -> 127544537 [GSDMD]
- 127544537 [GSDMD] -> 127556924 [NLRP3]
- TLR4 -> TICAM1; MYD88
- TICAM1 -> IRF3/IRF7
- MYD88 -> IRAK4
- IRAK4 --- TRAF6
- IRAK4 -> IKBKG
- NFKBIA/NFKBIB -> NFKB1/RELA (dissociation)
- NFKB1/RELA -> 127556924 [NLRP3]
- TRAF6 --- IKBKG
- 127544839 [IFNA] group -> IFNAR1/IFNAR2
- IFNAR1/IFNAR2 -> JAK1; TYK2
- JAK1 --- TYK2
- JAK1 -> STAT1/STAT2
- NAMPT/127538533 [NAMPT] -> CYBB
- CYBB --- 127547797 [CYBA]
- L-Homocysteine -> CYBB
- RIPK1 -> DNM1L group (DNM1L, 127542324 [DNM1L], 127542327 [DNM1L], 127542328 [DNM1L], 127542339 [DNM1L], 127542784 [DNM1L])
- TXNIP --- TXN2/TXN/127542864 [TXN]
- TXNIP -> 127556924 [NLRP3]
- SUGT1 -> 127556924 [NLRP3]
- SUGT1 --- HSP90AA1/HSP90AB1
- HSP90AA1/HSP90AB1 --- 127556924 [NLRP3]
- Nitric oxide -| 127556924 [NLRP3]
- MEFV --- PSTPIP1
- MEFV -| PYCARD
- 127555279 [NLRP12]/127555281 [NLRP12]/127556742 [NLRP12] --- PYCARD
- 127554938 [CASP1] -> IL1B; 127557357 [IL18]/127554992 [IL18]; 127544537 [GSDMD]
- 127555279 [NLRP12]/127555281 [NLRP12]/127556742 [NLRP12] -| NFKB1/RELA
- RHOA/127541249 [RHOA]/127549354 [RHOA] -> PKN1/PKN2
- TP53BP1 -| 127559733 [AIM2]
- 127559733 [AIM2] --- PYCARD
- STING1 -> TBK1
- TBK1 -> IRF3/IRF7; NFKB1/RELA
- NFKB1/RELA -> 127544839 [IFNA] group
- the complex of PKN1/PKN2 + YWHAE -| MEFV (phosphorylation)
- MEFV --- PYCARD
- PSTPIP1 -> MEFV

Genes:
- NOD1 (127539293): nucleotide-binding oligomerization domain-containing protein 1 isoform X1 [K08727]
- RIPK2 (127544264): receptor-interacting serine/threonine-protein kinase 2 isoform X1 [K08846; EC 2.7.11.1]
- IKBKG (127542289): NF-kappa-B essential modulator isoform X1 [K07210]
- IKBKB (127548272): inhibitor of nuclear factor kappa-B kinase subunit beta [K07209; EC 2.7.11.10]
- NFKBIB (127556146): NF-kappa-B inhibitor beta [K02581]
- NFKBIA (127549751): NF-kappa-B inhibitor alpha [K04734]
- NFKB1 (127541094): nuclear factor NF-kappa-B p105 subunit isoform X1 [K02580]
- RELA (127540746): transcription factor p65 isoform X1 [K04735]
- IL1B (127547601): interleukin 1 beta [K04519]
- 127557357: interleukin-18-like [K05482]
- 127554992: interleukin-18-like [K05482]
- TNF (127559172): tumor necrosis factor superfamily, member 2 [K03156]
- CXCL8 (127540720): interleukin 8 [K10030]
- 127540718: permeability factor 2-like [K05505]
- 127540719: permeability factor 2-like [K05505]
- 127548531: neutrophil antibiotic peptide NP-1-like isoform X1 [K05230]
- 127548533: neutrophil antibiotic peptide NP-1-like [K05230]
- 127552425: beta-defensin 103A-like [K23126]
- NOD2 (127550701): nucleotide-binding oligomerization domain-containing protein 2 isoform X1 [K10165]
- MAP3K7 (127562007): mitogen-activated protein kinase kinase kinase 7 isoform X1 [K04427; EC 2.7.11.25]
- TAB1 (127538308): TGF-beta-activated kinase 1 and MAP3K7-binding protein 1 [K04403]
- TAB2 (127562312): TAK1-binding protein 2 [K04404]
- TAB3 (127553936): TGF-beta-activated kinase 1 and MAP3K7-binding protein 3 [K12793]
- MAPK3 (127556083): mitogen-activated protein kinase 3 [K04371; EC 2.7.11.24]
- MAPK1 (127545795): mitogen-activated protein kinase 1 isoform X1 [K04371; EC 2.7.11.24]
- MAPK10 (127542137): mitogen-activated protein kinase 10 isoform X1 [K04440; EC 2.7.11.24]
- MAPK9 (127550306): mitogen-activated protein kinase 9 isoform X1 [K04440; EC 2.7.11.24]
- MAPK8 (127551815): mitogen-activated protein kinase 8 isoform X1 [K04440; EC 2.7.11.24]
- MAPK11 (127538834): mitogen-activated protein kinase 11 [K04441; EC 2.7.11.24]
- MAPK12 (127538838): mitogen-activated protein kinase 12 [K04441; EC 2.7.11.24]
- MAPK13 (127561225): mitogen-activated protein kinase 13 [K04441; EC 2.7.11.24]
- MAPK14 (127561226): mitogen-activated protein kinase 14 isoform X1 [K04441; EC 2.7.11.24]
- JUN (127563247): transcription factor Jun [K04448]
- ATG16L1 (127563084): autophagy-related protein 16-1 isoform X1 [K17890]
- ATG5 (127562048): autophagy protein 5 isoform X1 [K08339]
- GABARAPL1 (127563934): gamma-aminobutyric acid receptor-associated protein-like 1 [K08341]
- 127543884: gamma-aminobutyric acid receptor-associated protein-like 2 [K08341]
- GABARAPL2 (127547705): gamma-aminobutyric acid receptor-associated protein-like 2 [K08341]
- GABARAP (127560908): gamma-aminobutyric acid receptor-associated protein [K08341]
- MAP1LC3A (127550340): microtubule-associated proteins 1A/1B light chain 3A [K10435]
- MAP1LC3C (127559598): microtubule-associated proteins 1A/1B light chain 3C [K10435]
- MAP1LC3B (127547815): microtubule-associated proteins 1A/1B light chain 3B [K10435]
- SUGT1 (127553280): protein SGT1 homolog [K12795]
- SHARPIN (127544618): sharpin [K20894]
- RBCK1 (127550477): ranBP-type and C3HC4-type zinc finger-containing protein 1 [K10630; EC 2.3.2.31]
- RNF31 (127551081): E3 ubiquitin-protein ligase RNF31 [K11974; EC 2.3.2.31]
- XIAP (127543223): E3 ubiquitin-protein ligase XIAP [K04725; EC 2.3.2.27]
- CARD6 (127556815): LOW QUALITY PROTEIN: caspase recruitment domain-containing protein 6 [K12797]
- TRIP6 (127560965): LOW QUALITY PROTEIN: thyroid receptor-interacting protein 6 [K12792]
- ERBIN (127558168): erbin isoform X1 [K12796]
- 127554917: baculoviral IAP repeat-containing protein 2-like [K16060]
- 127554918: baculoviral IAP repeat-containing protein 3-like isoform X1 [K16060]
- TRAF2 (127549124): TNF receptor-associated factor 2 isoform X1 [K03173; EC 2.3.2.27]
- TRAF5 (127562587): TNF receptor-associated factor 5 [K09849]
- TRAF6 (127542124): LOW QUALITY PROTEIN: TNF receptor-associated factor 6 [K03175; EC 2.3.2.27]
- CARD9 (127550984): caspase recruitment domain-containing protein 9 [K12794]
- TNFAIP3 (127562255): tumor necrosis factor alpha-induced protein 3 isoform X1 [K11859; EC 3.4.19.12]
- MAVS (127547414): mitochondrial antiviral-signaling protein [K12648]
- TRAF3 (127549887): TNF receptor-associated factor 3 [K03174]
- TBK1 (127539419): serine/threonine-protein kinase TBK1 [K05410; EC 2.7.11.10]
- IKBKE (127562632): inhibitor of nuclear factor kappa-B kinase subunit epsilon [K07211; EC 2.7.11.10]
- TANK (127554619): TRAF family member-associated NF-kappa-B activator isoform X1 [K12650]
- IRF3 (127556561): interferon regulatory factor 3 [K05411]
- IRF7 (127541173): interferon regulatory factor 7 isoform X1 [K09447]
- 127544839: interferon alpha [K05414]
- 127544846: interferon alpha [K05414]
- 127552476: interferon alpha [K05414]
- 127552756: interferon alpha [K05414]
- 127552856: interferon alpha [K05414]
- 127552925: interferon beta [K05415]
- ANTXRL (127551822): anthrax toxin receptor-like [K20909]
- ANTXR1 (127548178): anthrax toxin receptor 1 [K20909]
- ANTXR2 (127540979): anthrax toxin receptor 2 [K20909]
- PYCARD (127561114): apoptosis-associated speck-like protein containing a CARD [K12799]
- 127554938: LOW QUALITY PROTEIN: caspase-1-like [K01370; EC 3.4.22.36]
- BCL2 (127543678): apoptosis regulator Bcl-2 [K02161]
- BCL2L1 (127550456): bcl-2-like protein 1 isoform X1 [K04570]
- 127543788: cathepsin B-like [K01363; EC 3.4.22.1]
- CTSB (127548524): cathepsin B isoform X1 [K01363; EC 3.4.22.1]
- 127556924: LOW QUALITY PROTEIN: NACHT, LRR and PYD domains-containing protein 3-like [K12800]
- 127545452: P2X purinoceptor 7-like [K05220]
- 127545453: P2X purinoceptor 7-like [K05220]
- TRPM2 (127562457): transient receptor potential cation channel subfamily M member 2 isoform X1 [K04977; EC 3.6.1.13]
- TRPM7 (127551146): transient receptor potential cation channel subfamily M member 7 isoform X1 [K04982; EC 2.7.11.1]
- TRPV2 (127558768): transient receptor potential cation channel subfamily V member 2 [K04971]
- CASR (127554131): extracellular calcium-sensing receptor [K04612]
- GPRC6A (127559507): G-protein coupled receptor family C group 6 member A [K04622]
- PLCB2 (127549225): 1-phosphatidylinositol 4,5-bisphosphate phosphodiesterase beta-2 isoform X1 [K05858; EC 3.1.4.11]
- PLCB3 (127539641): 1-phosphatidylinositol 4,5-bisphosphate phosphodiesterase beta-3 isoform X1 [K05858; EC 3.1.4.11]
- PLCB4 (127548499): 1-phosphatidylinositol 4,5-bisphosphate phosphodiesterase beta-4 isoform X1 [K05858; EC 3.1.4.11]
- PLCB1 (127548500): 1-phosphatidylinositol 4,5-bisphosphate phosphodiesterase beta-1 isoform X1 [K05858; EC 3.1.4.11]
- ITPR1 (127551451): inositol 1,4,5-trisphosphate receptor type 1 isoform X1 [K04958]
- ITPR2 (127539174): inositol 1,4,5-trisphosphate receptor type 2 [K04959]
- ITPR3 (127561144): inositol 1,4,5-trisphosphate receptor type 3 isoform X1 [K04960]
- VDAC1 (127549828): voltage-dependent anion-selective channel protein 1 [K05862]
- 127541140: LOW QUALITY PROTEIN: voltage-dependent anion-selective channel protein 1-like [K05862]
- VDAC2 (127551885): voltage-dependent anion-selective channel protein 2 [K15040]
- VDAC3 (127548278): voltage-dependent anion-selective channel protein 3 [K15041]
- MCU (127551934): calcium uniporter protein, mitochondrial [K20858]
- OAS1 (127548517): 2'-5'-oligoadenylate synthetase [K14216; EC 2.7.7.84]
- OAS3 (127548527): 2'-5'-oligoadenylate synthetase [K14216; EC 2.7.7.84]
- OAS2 (127548539): 2'-5'-oligoadenylate synthetase [K14216; EC 2.7.7.84]
- RNASEL (127562824): 2-5A-dependent ribonuclease [K01165]
- DHX33 (127558242): ATP-dependent RNA helicase DHX33 isoform X1 [K17820; EC 5.6.2.6]
- MFN1 (127552895): mitofusin-1 [K21356; EC 3.6.5.-]
- MFN2 (127555858): mitofusin-2 [K06030; EC 3.6.5.-]
- RIPK1 (127544228): receptor-interacting serine/threonine-protein kinase 1 isoform X1 [K02861; EC 2.7.11.1]
- 127542324: dynamin-1-like protein [K17065; EC 3.6.5.5]
- 127542327: dynamin-1-like protein [K17065; EC 3.6.5.5]
- 127542328: dynamin-1-like protein [K17065; EC 3.6.5.5]
- 127542339: dynamin-1-like protein [K17065; EC 3.6.5.5]
- 127542784: dynamin-1-like protein [K17065; EC 3.6.5.5]
- DNM1L (127538930): dynamin-1-like protein isoform X1 [K17065; EC 3.6.5.5]
- 127538533: nicotinamide phosphoribosyltransferase-like [K03462; EC 2.4.2.12]
- NAMPT (127539424): nicotinamide phosphoribosyltransferase isoform X1 [K03462; EC 2.4.2.12]
- CYBB (127553929): cytochrome b-245 heavy chain isoform X1 [K21421; EC 1.-.-.-]
- 127547797: cytochrome b-245 light chain [K08009]
- TXNIP (127559157): thioredoxin-interacting protein [K20910]
- 127542864: thioredoxin, mitochondrial-like [K03671]
- TXN2 (127538124): thioredoxin, mitochondrial [K03671]
- TXN (127538781): thioredoxin [K03671]
- NEK7 (127561590): serine/threonine-protein kinase Nek7 [K20876; EC 2.7.11.34]
- BRCC3 (127542950): lys-63-specific deubiquitinase BRCC36 [K11864; EC 3.4.19.-]
- 127559273: lys-63-specific deubiquitinase BRCC36 [K11864; EC 3.4.19.-]
- HSP90AA1 (127549897): LOW QUALITY PROTEIN: heat shock protein HSP 90-alpha [K04079]
- HSP90AB1 (127561796): heat shock protein HSP 90-beta [K04079]
- GPSM3 (127561109): G-protein-signaling modulator 3 [K15838]
- MEFV (127542445): pyrin [K12803]
- PSTPIP1 (127552066): proline-serine-threonine phosphatase-interacting protein 1 [K12804]
- CASP8 (127553228): caspase-8 isoform X1 [K04398; EC 3.4.22.61]
- FADD (127540264): FAS-associated death domain protein [K02373]
- 127554934: caspase-12-like isoform X1 [K04741; EC 3.4.22.-]
- 127555279: LOW QUALITY PROTEIN: NACHT, LRR and PYD domains-containing protein 12-like [K20865]
- 127555281: NACHT, LRR and PYD domains-containing protein 3-like [K20865]
- 127556742: NACHT, LRR and PYD domains-containing protein 12-like [K20865]
- PRKCD (127553769): protein kinase C delta type [K06068; EC 2.7.11.13]
- 127559733: interferon-inducible protein AIM2-like [K12966]
- TP53BP1 (127549298): TP53-binding protein 1 isoform X1 [K20915]
- 127541249: transforming protein RhoA-like isoform X1 [K04513]
- 127549354: transforming protein RhoA-like [K04513]
- RHOA (127554850): transforming protein RhoA [K04513]
- PKN1 (127544843): serine/threonine-protein kinase N1 isoform X1 [K06071; EC 2.7.11.13]
- PKN2 (127563096): serine/threonine-protein kinase N2 isoform X1 [K23691; EC 2.7.11.13]
- YWHAE (127558846): 14-3-3 protein epsilon isoform X1 [K06630]
- 127563505: guanylate-binding protein 4-like isoform X1 [K20899]
- 127563506: guanylate-binding protein 4-like [K20899]
- 127563507: guanylate-binding protein 1-like [K20899]
- 127563508: guanylate-binding protein 1-like [K20899]
- 127563509: guanylate-binding protein 7-like [K20899]
- 127563097: guanylate-binding protein 4-like isoform X1 [K20899]
- 127563099: guanylate-binding protein 1-like [K20899]
- 127554936: caspase-13-like [K04394; EC 3.4.22.57, 3.4.22.64]
- 127554937: caspase-13-like [K04394; EC 3.4.22.57, 3.4.22.64]
- 127554939: caspase-1-like [K04394; EC 3.4.22.57, 3.4.22.64]
- 127554940: caspase-1-like [K04394; EC 3.4.22.57, 3.4.22.64]
- 127544537: gasdermin-D-like [K20917]
- IFNAR1 (127553873): interferon receptor 1 [K05130]
- IFNAR2 (127553875): interferon receptor 2 [K05131]
- JAK1 (127563200): tyrosine-protein kinase JAK1 isoform X1 [K11217; EC 2.7.10.2]
- TYK2 (127544720): non-receptor tyrosine-protein kinase TYK2 [K11219; EC 2.7.10.2]
- STAT1 (127554459): signal transducer and activator of transcription 1-alpha/beta isoform X1 [K11220]
- STAT2 (127564177): signal transducer and activator of transcription 2 isoform X1 [K11221]
- IRF9 (127551086): interferon regulatory factor 9 isoform X1 [K04693]
- TLR4 (127550519): toll-like receptor 4 [K10160]
- TICAM1 (127541566): TIR domain-containing adapter molecule 1 [K05842]
- MYD88 (127550351): myeloid differentiation primary response protein MyD88 [K04729]
- IRAK4 (127538287): interleukin-1 receptor-associated kinase 4 isoform X1 [K04733; EC 2.7.11.1]
- STING1 (127549981): stimulator of interferon genes protein [K12654]

Compounds on the reference map, across all species:
ATP; Calcium cation; L-Homocysteine; Potassium cation; Nitric oxide; D-myo-Inositol 1,4,5-trisphosphate

Related pathways:
- MAPK signaling pathway; NF-kappa B signaling pathway; Autophagy - animal; Toll-like receptor signaling pathway
